MapMan bin: Carbohydrate metabolism > nucleotide sugar biosynthesis > UDP-L-arabinose biosynthesis > UDP-L-arabinose mutase
Species: Actinidia chinensis
Database: MapMan bin assignment (PLAZA 5.0)
Identifier: 3.13.7.3
Parent bin: Carbohydrate metabolism > nucleotide sugar biosynthesis > UDP-L-arabinose biosynthesis

Genes assigned to this bin (10):
- Actinidia04807
- Actinidia08885
- Actinidia10448
- Actinidia18074
- Actinidia18976
- Actinidia26671
- Actinidia34776
- Actinidia35049
- Actinidia36265
- Actinidia38909
